N-acetylmuramate degradation in Streptosporangium album

Class: Amino-sugar metabolism. Proteins placed by automatic annotation (unreviewed entries).

Member: N-acetylmuramic acid 6-phosphate etherase (EC 4.2.1.126). Genes: murQ (FHR32_006351, A0A7W7S123), murQ (FHR32_002466, A0A7W7W8V4), murQ (FHR32_004353, A0A7W7WAL1)
  N-acetyl-D-muramate 6-phosphate + H2O = N-acetyl-D-glucosamine 6-phosphate + (R)-lactate [RHEA:26410]
